# Oxidative phosphorylation - Pseudoleptotrichia goodfellowii
KEGG pathway lgo00190
Organism: Pseudoleptotrichia goodfellowii (Prokaryotes > Bacteria > Fusobacteriota > Pseudoleptotrichia)
Projected from a reference pathway through KEGG orthologs, so not all of it need apply to this organism.
Class: Metabolism > Energy metabolism

Genes
  JCM16774_0886: ATP synthase F1 subunit alpha [K02111; EC 7.1.2.2, 7.2.2.1]
  JCM16774_0888: F0F1 ATP synthase subunit beta [K02112; EC 7.1.2.2, 7.2.2.1]
  JCM16774_0887: ATP synthase F1 subunit gamma [K02115]
  JCM16774_0885: ATP synthase F1 subunit delta [K02113]
  JCM16774_0889: ATP synthase F1 subunit epsilon [K02114]
  JCM16774_0882: ATP synthase F0 subunit alpha [K02108]
  JCM16774_0884: ATP synthase F0 subunit beta [K02109]
  JCM16774_0883: ATP synthase F0 C subunit [K02110]
  JCM16774_1026: vacuolar ATP synthase subunit A [K02117; EC 7.1.2.2, 7.2.2.1]
  JCM16774_1027: vacuolar ATP synthase subunit B [K02118]
  JCM16774_1024: vacuolar ATP synthase subunit C [K02119]
  JCM16774_1028: vacuolar ATP synthase subunit D [K02120]
  JCM16774_1023: vacuolar ATP synthase subunit E [K02121]
  JCM16774_1025: vacuolar ATP synthase subunit F [K02122]
  JCM16774_1020: hypothetical protein [K02107]
  JCM16774_1021: sodium-transporting two-sector ATPase [K02123]
  JCM16774_1022: vacuolar ATP synthase subunit K [K02124]
  JCM16774_1777: inorganic diphosphatase [K01507; EC 3.6.1.1]
  JCM16774_2195: putative inorganic diphosphatase [K01507; EC 3.6.1.1]
  JCM16774_1396: inorganic diphosphatase [K15986; EC 3.6.1.1]

Modules complete in this genome
  F-type ATPase, prokaryotes and chloroplasts (M00157)
  V/A-type ATPase, prokaryotes (M00159)
